Phenylalanine metabolism - Thermotoga maritima MSB8
KEGG pathway tmw00360
Organism: Thermotoga maritima MSB8 (Prokaryotes > Bacteria > Thermotogota > Thermotoga)
The steps and any description are KEGG's general ones. This genome's genes are matched to them by orthology.
Class: Metabolism > Amino acid metabolism

Reactions
Phenylpyruvate <=> L-Phenylalanine. L-Phenylalanine + 2-Oxoglutarate <=> Phenylpyruvate + L-Glutamate (R00694, EC 2.6.1.1, 2.6.1.9). Catalysed by aspartate aminotransferase: THMA_1740, THMA_1280; histidinol-phosphate aminotransferase: THMA_1062.
2-Phenylacetamide => Phenylacetic acid. 2-Phenylacetamide + H2O <=> Phenylacetic acid + Ammonia (R02540, EC 3.5.1.4). Catalysed by amidase: THMA_0115.
